Proline degradation in Sphingobacterium lactis DSM 22361

Genome GCF_011046555.1 (Bacteroidota); 2 of 2 orthologous groups present.

- AdhE, Succinate-semialdehyde dehydrogenase (COG1012; EC 1.2.1.16): G6N79_RS00090 (WP_103905906.1, 477 aa), G6N79_RS02780 (WP_103906471.1, 470 aa), G6N79_RS05595 (WP_103907963.1, 509 aa), G6N79_RS06090 (WP_103906782.1, 544 aa), G6N79_RS06780 (WP_103906916.1, 500 aa), G6N79_RS11015 (WP_103907582.1, 539 aa)
- PutA, Proline dehydrogenase (COG0506; EC 1.5.5.2): G6N79_RS11505 (WP_103906411.1, 397 aa)
